# Phytohormone action > abscisic acid > biosynthesis > neoxanthin biosynthesis cofactor (NXD1)

Organism: Lonicera japonica
Source: MapMan bin assignment (PLAZA 5.0)

Genes assigned to this bin (1):
- Lj6A836G36

Identifier: 11.1.1.3
Parent bin: Phytohormone action > abscisic acid > biosynthesis
